Regulon: evm_27.TU.AmTr_v1.0_scaffold00061.28 targets
Species: Amborella trichopoda
Database: PlantRegMap
Method: promoter scan with the factor's binding motif, no further support

Genes with the motif in their promoter (120):
evm_27.TU.AmTr_v1.0_scaffold00037.90, evm_27.TU.AmTr_v1.0_scaffold00126.28, evm_27.TU.AmTr_v1.0_scaffold00128.22, evm_27.TU.AmTr_v1.0_scaffold00056.140, evm_27.TU.AmTr_v1.0_scaffold00033.222, evm_27.TU.AmTr_v1.0_scaffold00007.99, evm_27.TU.AmTr_v1.0_scaffold00068.183, evm_27.TU.AmTr_v1.0_scaffold00148.17, evm_27.TU.AmTr_v1.0_scaffold00059.217, evm_27.TU.AmTr_v1.0_scaffold01218.1, evm_27.TU.AmTr_v1.0_scaffold00087.22, evm_27.TU.AmTr_v1.0_scaffold00077.10, evm_27.TU.AmTr_v1.0_scaffold00073.26, evm_27.TU.AmTr_v1.0_scaffold00056.142, evm_27.TU.AmTr_v1.0_scaffold00039.64, evm_27.TU.AmTr_v1.0_scaffold00053.61, evm_27.TU.AmTr_v1.0_scaffold00004.292, evm_27.TU.AmTr_v1.0_scaffold00102.47, evm_27.TU.AmTr_v1.0_scaffold00003.205, evm_27.TU.AmTr_v1.0_scaffold00006.29, evm_27.TU.AmTr_v1.0_scaffold00101.97, evm_27.TU.AmTr_v1.0_scaffold00070.76, evm_27.TU.AmTr_v1.0_scaffold00071.182, evm_27.TU.AmTr_v1.0_scaffold00082.31, evm_27.TU.AmTr_v1.0_scaffold00038.94,
evm_27.TU.AmTr_v1.0_scaffold00005.30, evm_27.TU.AmTr_v1.0_scaffold00129.53, evm_27.TU.AmTr_v1.0_scaffold03589.1, evm_27.TU.AmTr_v1.0_scaffold00045.237, evm_27.TU.AmTr_v1.0_scaffold00197.11, evm_27.TU.AmTr_v1.0_scaffold00019.222, evm_27.TU.AmTr_v1.0_scaffold00010.170, evm_27.TU.AmTr_v1.0_scaffold00062.185, evm_27.TU.AmTr_v1.0_scaffold00721.1, evm_27.TU.AmTr_v1.0_scaffold00153.57, evm_27.TU.AmTr_v1.0_scaffold00111.79, evm_27.TU.AmTr_v1.0_scaffold00004.192, evm_27.TU.AmTr_v1.0_scaffold00039.192, evm_27.TU.AmTr_v1.0_scaffold00213.7, evm_27.TU.AmTr_v1.0_scaffold00024.346, evm_27.TU.AmTr_v1.0_scaffold00037.132, evm_27.TU.AmTr_v1.0_scaffold00209.7, evm_27.TU.AmTr_v1.0_scaffold00179.5, evm_27.TU.AmTr_v1.0_scaffold00100.15, evm_27.TU.AmTr_v1.0_scaffold00031.59, evm_27.TU.AmTr_v1.0_scaffold00088.84, evm_27.TU.AmTr_v1.0_scaffold00008.214, evm_27.TU.AmTr_v1.0_scaffold00030.212, evm_27.TU.AmTr_v1.0_scaffold00047.111, evm_27.TU.AmTr_v1.0_scaffold00017.195,
evm_27.TU.AmTr_v1.0_scaffold00005.27, evm_27.TU.AmTr_v1.0_scaffold02676.1, evm_27.TU.AmTr_v1.0_scaffold00177.22, evm_27.TU.AmTr_v1.0_scaffold00089.15, evm_27.TU.AmTr_v1.0_scaffold00125.3, evm_27.TU.AmTr_v1.0_scaffold00547.1, evm_27.TU.AmTr_v1.0_scaffold02072.1, evm_27.TU.AmTr_v1.0_scaffold00088.49, evm_27.TU.AmTr_v1.0_scaffold00029.366, evm_27.TU.AmTr_v1.0_scaffold00089.72, evm_27.TU.AmTr_v1.0_scaffold00045.263, evm_27.TU.AmTr_v1.0_scaffold00126.23, evm_27.TU.AmTr_v1.0_scaffold00032.137, evm_27.TU.AmTr_v1.0_scaffold00112.32, evm_27.TU.AmTr_v1.0_scaffold00021.44, evm_27.TU.AmTr_v1.0_scaffold00169.15, evm_27.TU.AmTr_v1.0_scaffold00023.168, evm_27.TU.AmTr_v1.0_scaffold00079.113, evm_27.TU.AmTr_v1.0_scaffold00005.103, evm_27.TU.AmTr_v1.0_scaffold00109.165, evm_27.TU.AmTr_v1.0_scaffold00067.195, evm_27.TU.AmTr_v1.0_scaffold00029.231, evm_27.TU.AmTr_v1.0_scaffold00143.29, evm_27.TU.AmTr_v1.0_scaffold00010.92, evm_27.TU.AmTr_v1.0_scaffold00006.40,
evm_27.TU.AmTr_v1.0_scaffold00147.15, evm_27.TU.AmTr_v1.0_scaffold00077.84, evm_27.TU.AmTr_v1.0_scaffold00006.100, evm_27.TU.AmTr_v1.0_scaffold00106.59, evm_27.TU.AmTr_v1.0_scaffold00024.309, evm_27.TU.AmTr_v1.0_scaffold00072.138, evm_27.TU.AmTr_v1.0_scaffold00011.164, evm_27.TU.AmTr_v1.0_scaffold00035.18, evm_27.TU.AmTr_v1.0_scaffold00065.85, evm_27.TU.AmTr_v1.0_scaffold00091.48, evm_27.TU.AmTr_v1.0_scaffold00044.192, evm_27.TU.AmTr_v1.0_scaffold00096.84, evm_27.TU.AmTr_v1.0_scaffold00044.114, evm_27.TU.AmTr_v1.0_scaffold00142.5, evm_27.TU.AmTr_v1.0_scaffold00162.12, evm_27.TU.AmTr_v1.0_scaffold00029.87, evm_27.TU.AmTr_v1.0_scaffold00002.549, evm_27.TU.AmTr_v1.0_scaffold00183.8, evm_27.TU.AmTr_v1.0_scaffold00060.43, evm_27.TU.AmTr_v1.0_scaffold00048.103, evm_27.TU.AmTr_v1.0_scaffold00008.213, evm_27.TU.AmTr_v1.0_scaffold00046.87, evm_27.TU.AmTr_v1.0_scaffold00001.419, evm_27.TU.AmTr_v1.0_scaffold00022.151, evm_27.TU.AmTr_v1.0_scaffold00135.43,
evm_27.TU.AmTr_v1.0_scaffold00155.56, evm_27.TU.AmTr_v1.0_scaffold00073.29, evm_27.TU.AmTr_v1.0_scaffold00037.4, evm_27.TU.AmTr_v1.0_scaffold00019.445, evm_27.TU.AmTr_v1.0_scaffold00034.128, evm_27.TU.AmTr_v1.0_scaffold00179.8, evm_27.TU.AmTr_v1.0_scaffold00044.229, evm_27.TU.AmTr_v1.0_scaffold00165.40, evm_27.TU.AmTr_v1.0_scaffold00008.5, evm_27.TU.AmTr_v1.0_scaffold00038.22, evm_27.TU.AmTr_v1.0_scaffold00029.43, evm_27.TU.AmTr_v1.0_scaffold00066.82, evm_27.TU.AmTr_v1.0_scaffold00086.96, evm_27.TU.AmTr_v1.0_scaffold00087.21, evm_27.TU.AmTr_v1.0_scaffold00072.120, evm_27.TU.AmTr_v1.0_scaffold00166.3, evm_27.TU.AmTr_v1.0_scaffold00008.50, evm_27.TU.AmTr_v1.0_scaffold00060.48, evm_27.TU.AmTr_v1.0_scaffold01742.1, evm_27.TU.AmTr_v1.0_scaffold00008.217
